L-alanine degradation via dehydrogenase pathway in Halobacillus halophilus DSM 2266

Class: Amino-acid degradation. Proteins placed by automatic annotation (unreviewed entries).

Sub-pathway: NH(3) and pyruvate from L-alanine
Step 1 of 1: alanine dehydrogenase (EC 1.4.1.1). Genes: ald2 (HBHAL_3781, I0JPQ6), ald3 (HBHAL_5093, I0JTF8)
  L-alanine + NAD(+) + H2O = pyruvate + NH4(+) + NADH + H(+) [RHEA:18405]
